Pathway: Alanine, aspartate and glutamate metabolism - Deinococcus grandis
KEGG pathway dga00250
Organism: Deinococcus grandis (Prokaryotes > Bacteria > Deinococcota > Deinococcus)
Projected from a reference pathway through KEGG orthologs, so not all of it need apply to this organism.
Class: Metabolism > Amino acid metabolism

[GABA (gamma-Aminobutyrate) shunt (module M00027, partly present)]
1. L-Glutamate => 4-Aminobutanoate. Reaction R00261. No gene is listed for this step.
2. 4-Aminobutanoate <=> Succinate semialdehyde. 4-Aminobutanoate + 2-Oxoglutarate <=> Succinate semialdehyde + L-Glutamate (R01648, EC 2.6.1.19). Catalysed by 4-aminobutyrate aminotransferase: argD_2 (DEGR_23140).
3. Succinate semialdehyde => Succinate. Succinate semialdehyde + NAD+ + H2O <=> Succinate + NADH + H+ (R00713, EC 1.2.1.16). Catalysed by succinate-semialdehyde dehydrogenase / glutarate-semialdehyde dehydrogenase: gabD1 (DEGR_36660). Alternatively: Succinate semialdehyde + NADP+ + H2O <=> Succinate + NADPH + H+ (R00714, EC 1.2.1.16, 1.2.1.79). Catalysed by succinate-semialdehyde dehydrogenase / glutarate-semialdehyde dehydrogenase: gabD1.

[Further reactions]
* L-Glutamate <=> Ammonia + 2-Oxoglutarate. L-Glutamate + NAD+ + H2O <=> 2-Oxoglutarate + Ammonia + NADH + H+ (R00243, EC 1.4.1.3). Catalysed by glutamate dehydrogenase (NAD(P)+): DEGR_03650, DEGR_03660.
* L-Glutamate <=> Ammonia + 2-Oxoglutarate. L-Glutamate + NADP+ + H2O <=> 2-Oxoglutarate + Ammonia + NADPH + H+ (R00248, EC 1.4.1.13, 1.4.1.3). Catalysed by glutamate dehydrogenase (NAD(P)+): DEGR_03650, DEGR_03660; glutamate synthase (NADPH) large chain: DEGR_27830; glutamate synthase (NADPH) small chain: gltD (DEGR_27820).
* L-Glutamine + 2-Oxoglutarate => L-Glutamate. 2 L-Glutamate + NADP+ <=> L-Glutamine + 2-Oxoglutarate + NADPH + H+ (R00114, EC 1.4.1.13). Catalysed by glutamate synthase (NADPH) large chain: DEGR_27830; glutamate synthase (NADPH) small chain: gltD.
* L-Glutamate => L-Glutamine. ATP + L-Glutamate + Ammonia <=> ADP + Orthophosphate + L-Glutamine (R00253, EC 6.3.1.2). Catalysed by glutamine synthetase: DEGR_10780, DEGR_10800.
* L-Glutamine => Ammonia + L-Glutamate. L-Glutamine + H2O <=> L-Glutamate + Ammonia (R00256, EC 3.5.1.2, 6.3.5.5). Catalysed by carbamoyl-phosphate synthase large subunit: carB (DEGR_01470); carbamoyl-phosphate synthase small subunit: carA (DEGR_01610); phosphoribosylformylglycinamidine synthase subunit PurQ / glutaminase: purQ (DEGR_03030).
* L-Glutamine => Carbamoyl phosphate. 2 ATP + L-Glutamine + HCO3- + H2O <=> 2 ADP + Orthophosphate + L-Glutamate + Carbamoyl phosphate (R00575, EC 6.3.5.5). Catalysed by carbamoyl-phosphate synthase large subunit: carB; carbamoyl-phosphate synthase small subunit: carA.
* L-Glutamine => D-Glucosamine 6-phosphate. L-Glutamine + D-Fructose 6-phosphate <=> L-Glutamate + D-Glucosamine 6-phosphate (R00768, EC 2.6.1.16). Catalysed by glutamine---fructose-6-phosphate transaminase (isomerizing): glmS (DEGR_02780), DEGR_34520.
* L-Glutamine => 5-Phosphoribosylamine. 5-Phosphoribosylamine + Diphosphate + L-Glutamate <=> L-Glutamine + 5-Phospho-alpha-D-ribose 1-diphosphate + H2O (R01072, EC 2.4.2.14). Catalysed by amidophosphoribosyltransferase: purF (DEGR_02990).
* (S)-1-Pyrroline-5-carboxylate <=> L-Glutamate. (S)-1-Pyrroline-5-carboxylate + NAD+ + 2 H2O <=> L-Glutamate + NADH + H+ (R00707, EC 1.2.1.88). Catalysed by 1-pyrroline-5-carboxylate dehydrogenase: DEGR_15270, DEGR_18580.
* (S)-1-Pyrroline-5-carboxylate <=> L-Glutamate. (S)-1-Pyrroline-5-carboxylate + NADP+ + 2 H2O <=> L-Glutamate + NADPH + H+ (R00708, EC 1.2.1.88). Catalysed by 1-pyrroline-5-carboxylate dehydrogenase: DEGR_15270, DEGR_18580.
* Pyruvate => L-Alanine. L-Alanine + NAD+ + H2O <=> Pyruvate + Ammonia + NADH + H+ (R00396, EC 1.4.1.1). Catalysed by alanine dehydrogenase: DEGR_07430.
* L-Alanine => Pyruvate. L-Alanine + Glyoxylate <=> Pyruvate + Glycine (R00369, EC 2.6.1.44). Catalysed by alanine-glyoxylate transaminase / serine-glyoxylate transaminase / serine-pyruvate transaminase: DEGR_15890.
* L-Aspartate <=> Oxaloacetate. L-Aspartate + 2-Oxoglutarate <=> Oxaloacetate + L-Glutamate (R00355, EC 2.6.1.1). Catalysed by aspartate aminotransferase: DEGR_18820; aspartate aminotransferase: DEGR_06860.
* L-Aspartate => Oxaloacetate. L-Aspartate + H2O + Oxygen <=> Oxaloacetate + Ammonia + Hydrogen peroxide (R00357, EC 1.4.3.16). Catalysed by L-aspartate oxidase: DEGR_14100.
* L-Asparagine => L-Aspartate. L-Asparagine + H2O <=> L-Aspartate + Ammonia (R00485, EC 3.5.1.1). Catalysed by L-asparaginase: ansA (DEGR_29670).
* L-Aspartate => N6-(1,2-Dicarboxyethyl)-AMP. GTP + IMP + L-Aspartate <=> GDP + Orthophosphate + N6-(1,2-Dicarboxyethyl)-AMP (R01135, EC 6.3.4.4). Catalysed by adenylosuccinate synthase: purA (DEGR_07250).
* N6-(1,2-Dicarboxyethyl)-AMP => Fumarate. N6-(1,2-Dicarboxyethyl)-AMP <=> Fumarate + AMP (R01083, EC 4.3.2.2). Catalysed by adenylosuccinate lyase: purB (DEGR_12470).
* L-Aspartate => N-Carbamoyl-L-aspartate. Carbamoyl phosphate + L-Aspartate <=> Orthophosphate + N-Carbamoyl-L-aspartate (R01397, EC 2.1.3.2). Catalysed by aspartate carbamoyltransferase catalytic subunit: pyrB (DEGR_07350).
* L-Aspartate => N-(L-Arginino)succinate. ATP + L-Citrulline + L-Aspartate <=> AMP + Diphosphate + N-(L-Arginino)succinate (R01954, EC 6.3.4.5). Catalysed by argininosuccinate synthase: argG (DEGR_01520).
* N-(L-Arginino)succinate => Fumarate. N-(L-Arginino)succinate <=> Fumarate + L-Arginine (R01086, EC 4.3.2.1). Catalysed by argininosuccinate lyase: argH (DEGR_01560).
